Organism: Cetobacterium somerae ATCC BAA-474
Category: Metabolite Pathway / Metabolic
Propagated by homology from SMP0001903

## Proteins
N-acetylglucosamine-6-phosphate deacetylase; Membrane protein; Uncharacterized protein; Oxidoreductase; Dihydroxy-acid dehydratase

## Genes in the diagram
HMPREF0202_02785, HMPREF0202_01166

## Compounds and other labels in the diagram
4Fe-4S; Carbon dioxide; Electron; Formic acid; Hydrogen Ion; Menaquinol 8; menaquinone-8; NAD; NADH; NAD  H+; Protein; Trimethylamine; Trimethylamine N-oxide; Water

## Description
The pathway can start in various spots. First step in this case starts with NADH interacting with a menaquinone oxidoreductase resulting in the release of a NADH and a hydrogen Ion, at the same time in the inner membrane a menaquinone interacts with 2 electrons and 2 hydrogen ions thus releasing a menaquinol. This allows for 4 hydrogen ions to be transferred from the cytosol to the periplasmic space. The menaquinol then interacts with a trimethylamine N-oxide reductase resulting in the release of 2 hydrogen ion and 2 electrons. At the same time trimethylamine N-oxide and 3 hydrogen ions interact with the enzyme trimethylamine N-oxide reductase resulting in the release of a trimethylamine and a water molecule, this reaction happening in the periplasmic space. The second set of reactions starts with a hydrogen interacting with a menaquinone oxidoreductase resulting in the release of two electrons being released into the inner membrane which then react with with 2 hydrogen ion and a menaquinone to produce a menaquinol. This menaquinol then reacts with a trimethylamine N-oxide reductase following the same steps as mentioned before. The third set of reactions starts with with formate interacting with a formate dehydrogenase-O resulting in a release of carbon dioxide and a hydrogen ion, this releases 2 electrons that interact with a menaquinone and two hydrogen ions. This releases a menaquinol which then reacts with a trimethylamine N-oxide reductase following the same steps as mentioned before

Pathway: N-Oxide Electron Transfer (SMP0464561)